Organism: Amborella trichopoda
Source: MapMan bin assignment (PLAZA 5.0)

Genes assigned to this bin (1):
- ATR0618G346

MapMan bin: Protein homeostasis > protein quality control > ribosome-associated chaperone activities > NAC chaperone heterodimer > subunit beta
Identifier: 19.1.2.1.2
Parent bin: Protein homeostasis > protein quality control > ribosome-associated chaperone activities > NAC chaperone heterodimer
